UMP biosynthesis via de novo pathway in Castanea mollissima

Class: Pyrimidine metabolism. Proteins placed by automatic annotation (unreviewed entries).

Sub-pathway: (S)-dihydroorotate from bicarbonate
Step 1 of 3: carbamoyl-phosphate synthase (ammonia) (EC 6.3.4.16). Genes: CMV_019405 (A0A8J4QPW3)
  hydrogencarbonate + NH4(+) + 2 ATP = carbamoyl phosphate + 2 ADP + phosphate + 2 H(+) [RHEA:18029]
Step 2 of 3: aspartate carbamoyltransferase (EC 2.1.3.2). Genes: CMV_013768 (A0A8J4QXC5), CMV_002790 (A0A8J4S1D3)
  carbamoyl phosphate + L-aspartate = N-carbamoyl-L-aspartate + phosphate + H(+) [RHEA:20013]
Step 3 of 3: dihydroorotase (EC 3.5.2.3). Genes: CMV_004029 (A0A8J4RN25)
  (S)-dihydroorotate + H2O = N-carbamoyl-L-aspartate + H(+) [RHEA:24296]

Sub-pathway: orotate from (S)-dihydroorotate (quinone route)
Step 1 of 1: dihydroorotate dehydrogenase (quinone) (EC 1.3.5.2). Genes: CMV_015125 (A0A8J4R5P7), CMV_028244 (A0A8J4V226)
  (S)-dihydroorotate + a quinone = orotate + a quinol [RHEA:30187]

Sub-pathway: UMP from orotate
Step 2 of 2: orotidine-5'-phosphate decarboxylase (EC 4.1.1.23); orotate phosphoribosyltransferase (EC 2.4.2.10). Genes: CMV_008172 (A0A8J4RN28)
  orotidine 5'-phosphate + H(+) = UMP + CO2 [RHEA:11596]
  orotidine 5'-phosphate + diphosphate = orotate + 5-phospho-alpha-D-ribose 1-diphosphate [RHEA:10380]
